Pyridoxal 5'-phosphate salvage in Fusarium phyllophilum

Class: Cofactor metabolism. Proteins placed by automatic annotation (unreviewed entries).

Other members. Genes: FPHYL_12420 (A0A8H5ILA6), FPHYL_1806 (A0A8H5K9E7)
